Thiamine diphosphate biosynthesis in Flavobacterium columnare ATCC 49512

Class: Cofactor biosynthesis. Proteins placed by automatic annotation (unreviewed entries).

Sub-pathway: thiamine phosphate from 4-amino-2-methyl-5-diphosphomethylpyrimidine and 4-methyl-5-(2-phosphoethyl)-thiazole
Step 1 of 1: thiamine phosphate synthase (EC 2.5.1.3). Genes: thiE (FCOL_08960, G8X9N8)
  4-methyl-5-(2-phosphooxyethyl)-thiazole + 4-amino-2-methyl-5-(diphosphooxymethyl)pyrimidine + H(+) = thiamine phosphate + diphosphate [RHEA:22328]
  2-(2-carboxy-4-methylthiazol-5-yl)ethyl phosphate + 4-amino-2-methyl-5-(diphosphooxymethyl)pyrimidine + 2 H(+) = thiamine phosphate + CO2 + diphosphate [RHEA:47848]
  2-[(2R,5Z)-2-carboxy-4-methylthiazol-5(2H)-ylidene]ethyl phosphate + 4-amino-2-methyl-5-(diphosphooxymethyl)pyrimidine + 2 H(+) = thiamine phosphate + CO2 + diphosphate [RHEA:47844]

Sub-pathway: thiamine diphosphate from thiamine phosphate
Step 1 of 1: thiamine-phosphate kinase (EC 2.7.4.16). Genes: thiL (FCOL_09265, G8XAJ1)
  thiamine phosphate + ATP = thiamine diphosphate + ADP [RHEA:15913]

Not placed at a step:
Member: phosphomethylpyrimidine synthase (EC 4.1.99.17). Genes: thiC (FCOL_08945, G8X9N5)
  5-amino-1-(5-phospho-beta-D-ribosyl)imidazole + S-adenosyl-L-methionine = 4-amino-2-methyl-5-(phosphooxymethyl)pyrimidine + CO + 5'-deoxyadenosine + formate + L-methionine + 3 H(+) [RHEA:24840]
Member: thiazole synthase (EC 2.8.1.10). Genes: thiG (FCOL_08965, G8X9N9)
  [ThiS sulfur-carrier protein]-C-terminal-Gly-aminoethanethioate + 2-iminoacetate + 1-deoxy-D-xylulose 5-phosphate = [ThiS sulfur-carrier protein]-C-terminal Gly-Gly + 2-[(2R,5Z)-2-carboxy-4-methylthiazol-5(2H)-ylidene]ethyl phosphate + 2 H2O + H(+) [RHEA:26297]
